A KEGG organism pathway
Organism: Aquisalimonas sp. 2447 (Prokaryotes > Bacteria > other Gammaproteobacteria > Aquisalimonas)
Genes are placed on KEGG's reference pathway by orthology. The organism may not use every step.

Reaction sequence 1
1. D-Fructose 6-phosphate <=> D-Mannose 6-phosphate. D-Mannose 6-phosphate <=> D-Fructose 6-phosphate (R00772, EC 5.3.1.8). Catalysed by mannose-1-phosphate guanylyltransferase / mannose-6-phosphate isomerase: HC341_03200.
2. D-Mannose 6-phosphate <=> D-Mannose 1-phosphate (R01818, EC 5.4.2.8). Catalysed by phosphomannomutase / phosphoglucomutase: HC341_17400.
3. D-Mannose 1-phosphate => GDP-mannose. GTP + D-Mannose 1-phosphate <=> Diphosphate + GDP-mannose (R00885, EC 2.7.7.13). Catalysed by mannose-1-phosphate guanylyltransferase / mannose-6-phosphate isomerase: HC341_03200.

Further reactions
* D-Fructose 6-phosphate => D-Fructose 1,6-bisphosphate. ATP + D-Fructose 6-phosphate <=> ADP + D-Fructose 1,6-bisphosphate (R00756, EC 2.7.1.11). Catalysed by 6-phosphofructokinase 1: HC341_17385; ATP-dependent phosphofructokinase / diphosphate-dependent phosphofructokinase: HC341_15465.
* D-Fructose 6-phosphate <=> D-Fructose 1,6-bisphosphate. Diphosphate + D-Fructose 6-phosphate <=> Orthophosphate + D-Fructose 1,6-bisphosphate (R00764, EC 2.7.1.90). Catalysed by ATP-dependent phosphofructokinase / diphosphate-dependent phosphofructokinase: HC341_15465.
* D-Fructose 1,6-bisphosphate <=> D-Glyceraldehyde 3-phosphate. D-Fructose 1,6-bisphosphate <=> Glycerone phosphate + D-Glyceraldehyde 3-phosphate (R01068, EC 4.1.2.13). Catalysed by fructose-bisphosphate aldolase, class I: HC341_06040.
* D-Glyceraldehyde 3-phosphate <=> Glycerone phosphate (R01015, EC 5.3.1.1). Catalysed by triosephosphate isomerase (TIM): HC341_02905.
* D-Fructose 1-phosphate <=> Glycerone phosphate + D-Glyceraldehyde (R02568, EC 4.1.2.13). Catalysed by fructose-bisphosphate aldolase, class I: HC341_06040.
* D-Mannose => D-Mannose 6-phosphate. Protein N(pi)-phospho-L-histidine + D-Mannose <=> Protein histidine + D-Mannose 6-phosphate (R02630, EC 2.7.1.191). Catalysed by mannose PTS system EIIA component: HC341_14590.

The pathway described above: Fructose and mannose metabolism - Aquisalimonas sp. 2447
KEGG pathway nax00051
Class: Metabolism > Carbohydrate metabolism

Modules complete in this genome
* GDP-Man biosynthesis, Fru-6P => GDP-Man (M01000)
